Pathway: Nitrogen metabolism - Brachybacterium ginsengisoli
KEGG pathway bgg00910
Organism: Brachybacterium ginsengisoli (Prokaryotes > Bacteria > Actinomycetota > Brachybacterium)
The steps and any description are KEGG's general ones. This genome's genes are matched to them by orthology.
Class: Metabolism > Energy metabolism

## Reactions
Nitrite => Ammonia. Ammonia + 3 NAD+ + 2 H2O <=> Nitrite + 3 NADH + 3 H+ (R00787, EC 1.7.1.15). Catalysed by nitrite reductase (NADH) large subunit: CFK41_16685; nitrite reductase (NADH) small subunit: nirD (CFK41_16680).
Ammonia => L-Glutamine. ATP + L-Glutamate + Ammonia <=> ADP + Orthophosphate + L-Glutamine (R00253, EC 6.3.1.2). Catalysed by glutamine synthetase: CFK41_08475, glnA (CFK41_08495).
L-Glutamate <=> Ammonia. L-Glutamate + NADP+ + H2O <=> 2-Oxoglutarate + Ammonia + NADPH + H+ (R00248, EC 1.4.1.13, 1.4.1.4). Catalysed by glutamate dehydrogenase (NADP+): CFK41_00610; glutamate synthase (NADPH) large chain: CFK41_09440; glutamate synthase (NADPH) small chain: gltD (CFK41_09435).
L-Glutamine => L-Glutamate. 2 L-Glutamate + NADP+ <=> L-Glutamine + 2-Oxoglutarate + NADPH + H+ (R00114, EC 1.4.1.13). Catalysed by glutamate synthase (NADPH) large chain: CFK41_09440; glutamate synthase (NADPH) small chain: gltD.
CO2 => HCO3-. HCO3- + H+ <=> CO2 + H2O (R10092, EC 4.2.1.1). Catalysed by carbonic anhydrase: CFK41_00090.
2-Nitropropane => Nitrite. Ethylnitronate + Oxygen + Reduced FMN <=> Acetaldehyde + Nitrite + FMN + H2O (R00025, EC 1.13.12.16). Catalysed by nitronate monooxygenase: CFK41_07585.
Formamide => Ammonia + Formate. Formamide + H2O <=> Formate + Ammonia (R00524, EC 3.5.1.49). Catalysed by formamidase: CFK41_10885.
